A KEGG organism pathway
Organism: Mycolicibacterium vaccae (Prokaryotes > Bacteria > Actinomycetota > Mycolicibacterium)
Genes are placed on KEGG's reference pathway by orthology. The organism may not use every step.

Reactions:
- L-Tyrosine <=> 3-(4-Hydroxyphenyl)pyruvate. L-Tyrosine + 2-Oxoglutarate <=> 3-(4-Hydroxyphenyl)pyruvate + L-Glutamate (R00734, EC 2.6.1.9). Catalysed by histidinol-phosphate aminotransferase: hisC1 (MYVA_2697), hisC (MYVA_5538).
- Homogentisate => 4-Maleylacetoacetate. Homogentisate + Oxygen <=> 4-Maleylacetoacetate (R02519, EC 1.13.11.5). Catalysed by homogentisate 1,2-dioxygenase: hmgA (MYVA_1734).
- 3,4-Dihydroxyphenylacetate => Homovanillate. S-Adenosyl-L-methionine + 3,4-Dihydroxyphenylacetate <=> S-Adenosyl-L-homocysteine + Homovanillate (R03304, EC 2.1.1.6). Catalysed by catechol O-methyltransferase: MYVA_2823.
- Tyramine => 4-Hydroxyphenylacetaldehyde. Tyramine + H2O + Oxygen <=> 4-Hydroxyphenylacetaldehyde + Ammonia + Hydrogen peroxide (R02382, EC 1.4.3.21, 1.4.3.4). Catalysed by monoamine oxidase: MYVA_1703, MYVA_5155, MYVA_5496; primary-amine oxidase: tynA1 (MYVA_2137), tynA2 (MYVA_3313).
- 4-Hydroxyphenylacetate => 3,4-Dihydroxyphenylacetate. 4-Hydroxyphenylacetate + Oxygen + NADH + H+ <=> 3,4-Dihydroxyphenylacetate + NAD+ + H2O (R02698, EC 1.14.14.9). Catalysed by 4-hydroxyphenylacetate 3-monooxygenase: MYVA_2937.
- 2,4-Dihydroxyhept-2-enedioate => Succinate semialdehyde. Succinate semialdehyde + Pyruvate <=> 2,4-Dihydroxyhept-2-enedioate (R01647, EC 4.1.2.52). Catalysed by 4-hydroxy-2-oxoheptanedioate aldolase: MYVA_2159.
- Succinate semialdehyde => Succinate. Succinate semialdehyde + NAD+ + H2O <=> Succinate + NADH + H+ (R00713, EC 1.2.1.16). Catalysed by succinate-semialdehyde dehydrogenase / glutarate-semialdehyde dehydrogenase: gabD (MYVA_1605), MYVA_1679, MYVA_4202, gabD1 (MYVA_5913), MYVA_4711.
- Succinate semialdehyde => Succinate. Succinate semialdehyde + NADP+ + H2O <=> Succinate + NADPH + H+ (R00714, EC 1.2.1.16, 1.2.1.79). Catalysed by succinate-semialdehyde dehydrogenase / glutarate-semialdehyde dehydrogenase: gabD, MYVA_1679, MYVA_4202, gabD1, MYVA_4711.
- Dopamine => 3,4-Dihydroxyphenylacetaldehyde. Dopamine + H2O + Oxygen <=> 3,4-Dihydroxyphenylacetaldehyde + Ammonia + Hydrogen peroxide (R04300, EC 1.4.3.21, 1.4.3.4). Catalysed by monoamine oxidase: MYVA_1703, MYVA_5155, MYVA_5496; primary-amine oxidase: tynA1, tynA2.
- Dopamine => 3-Methoxytyramine. S-Adenosyl-L-methionine + Dopamine <=> S-Adenosyl-L-homocysteine + 3-Methoxytyramine (R04301, EC 2.1.1.6). Catalysed by catechol O-methyltransferase: MYVA_2823.
- 3-Methoxytyramine => 3-Methoxy-4-hydroxyphenylacetaldehyde. 3-Methoxytyramine + H2O + Oxygen <=> 3-Methoxy-4-hydroxyphenylacetaldehyde + Hydrogen peroxide + Ammonia (R04890, EC 1.4.3.4). Catalysed by monoamine oxidase: MYVA_1703, MYVA_5155, MYVA_5496.
- L-Noradrenaline => 3,4-Dihydroxymandelaldehyde. L-Noradrenaline + H2O + Oxygen <=> 3,4-Dihydroxymandelaldehyde + Ammonia + Hydrogen peroxide (R02532, EC 1.4.3.4). Catalysed by monoamine oxidase: MYVA_1703, MYVA_5155, MYVA_5496.
- 3,4-Dihydroxymandelate <=> 3-Methoxy-4-hydroxymandelate. S-Adenosyl-L-methionine + 3,4-Dihydroxymandelate <=> S-Adenosyl-L-homocysteine + 3-Methoxy-4-hydroxymandelate (R04887, EC 2.1.1.6). Catalysed by catechol O-methyltransferase: MYVA_2823.
- L-Noradrenaline => L-Normetanephrine. S-Adenosyl-L-methionine + L-Noradrenaline <=> S-Adenosyl-L-homocysteine + L-Normetanephrine (R02534, EC 2.1.1.6). Catalysed by catechol O-methyltransferase: MYVA_2823.
- L-Normetanephrine => 3-Methoxy-4-hydroxyphenylglycolaldehyde. L-Normetanephrine + H2O + Oxygen <=> 3-Methoxy-4-hydroxyphenylglycolaldehyde + Ammonia + Hydrogen peroxide (R04893, EC 1.4.3.4). Catalysed by monoamine oxidase: MYVA_1703, MYVA_5155, MYVA_5496.
- L-Adrenaline => 3,4-Dihydroxymandelaldehyde. L-Adrenaline + H2O + Oxygen <=> 3,4-Dihydroxymandelaldehyde + Methylamine + Hydrogen peroxide (R02919, EC 1.4.3.4). Catalysed by monoamine oxidase: MYVA_1703, MYVA_5155, MYVA_5496.
- L-Adrenaline => L-Metanephrine. S-Adenosyl-L-methionine + L-Adrenaline <=> S-Adenosyl-L-homocysteine + L-Metanephrine (R02920, EC 2.1.1.6). Catalysed by catechol O-methyltransferase: MYVA_2823.
- L-Metanephrine => 3-Methoxy-4-hydroxyphenylglycolaldehyde. L-Metanephrine + H2O + Oxygen <=> 3-Methoxy-4-hydroxyphenylglycolaldehyde + Hydrogen peroxide + Methylamine (R04894, EC 1.4.3.4). Catalysed by monoamine oxidase: MYVA_1703, MYVA_5155, MYVA_5496.
- 3-Hydroxyphenylacetate => 3,4-Dihydroxyphenylacetate. 3-Hydroxyphenylacetate + Oxygen + NADH + H+ <=> 3,4-Dihydroxyphenylacetate + NAD+ + H2O (R03299, EC 1.14.14.9). Catalysed by 4-hydroxyphenylacetate 3-monooxygenase: MYVA_2937.
- 3,4-Dihydroxyphenylethyleneglycol <=> 3,4-Dihydroxymandelaldehyde. 3,4-Dihydroxyphenylethyleneglycol + NAD+ <=> 3,4-Dihydroxymandelaldehyde + NADH + H+ (R04880, EC 1.1.1.1). Catalysed by alcohol dehydrogenase: MYVA_0506; S-(hydroxymethyl)glutathione dehydrogenase / alcohol dehydrogenase: MYVA_5046; alcohol dehydrogenase, propanol-preferring: adhA (MYVA_3003), adhX (MYVA_1218), adh2 (MYVA_5929).
- 3,4-Dihydroxyphenylethyleneglycol => 3-Methoxy-4-hydroxyphenylethyleneglycol. S-Adenosyl-L-methionine + 3,4-Dihydroxyphenylethyleneglycol <=> S-Adenosyl-L-homocysteine + 3-Methoxy-4-hydroxyphenylethyleneglycol (R04881, EC 2.1.1.6). Catalysed by catechol O-methyltransferase: MYVA_2823.

The pathway described above: Tyrosine metabolism - Mycolicibacterium vaccae
KEGG pathway mvq00350
Class: Metabolism > Amino acid metabolism
